A KEGG organism pathway
Organism: Chamaesiphon minutus (Prokaryotes > Bacteria > Cyanobacteriota > Chamaesiphon)
Derived from the reference map by orthology, which does not show that the pathway is active here.

Reactions:
UDP-glucose <=> UDP-glucuronate. UDP-glucose + H2O + 2 NAD+ <=> UDP-glucuronate + 2 NADH + 2 H+ (R00286, EC 1.1.1.22). Catalysed by UDPglucose 6-dehydrogenase: Cha6605_2468, Cha6605_0293.
Xylitol <=> D-Xylulose. Xylitol + NAD+ <=> D-Xylulose + NADH + H+ (R01896, EC 1.1.1.14). Catalysed by L-iditol 2-dehydrogenase: Cha6605_5755, Cha6605_0690.
D-Ribulose 5-phosphate <=> D-Xylulose 5-phosphate (R01529, EC 5.1.3.1). Catalysed by ribulose-phosphate 3-epimerase: Cha6605_2999.
D-Ribulose <=> D-Ribulose 5-phosphate. ATP + D-Ribulose <=> ADP + D-Ribulose 5-phosphate (R01526, EC 2.7.1.47). Catalysed by D-ribulokinase: Cha6605_5384.

The pathway described above: Pentose and glucuronate interconversions - Chamaesiphon minutus
KEGG pathway cmp00040
Class: Metabolism > Carbohydrate metabolism
